NAD Metabolism in Erwinia iniecta B120
Subsystem of EMBL GEMs Erwinia iniecta B120, a genome-scale metabolic model of Erwinia iniecta B120. It holds 3 reactions and 1 gene.
The model file names no subsystems; reactions are grouped by the subsystem or pathway that their identifiers have in BiGG, VMH, KEGG or MetaCyc, so a group may be only a fragment of its pathway.

- H2O + NMN -> Phosphate + N Ribosylnicotinamide C11H15N2O5 in the cytosol. Nicotinamide ribonucleotide phosphohydrolase (EC 3.1.3.5), encoded by WP_052896883.1.
- ATP + Nicotinate D-ribonucleoside -> ADP + H+ + Nicotinate D-ribonucleotide in the cytosol. Nicotinate D-ribonucleotide synthase (ATP) (EC 2.7.1.173), encoded by WP_052896883.1.
- H2O + Nicotinate D-ribonucleotide -> Phosphate + Nicotinate D-ribonucleoside in the cytosol. 5'-nucleotidase (EC 3.1.3.5), no gene assigned.